Dimethylallyl diphosphate biosynthesis in Micromonospora haikouensis

Class: Isoprenoid biosynthesis. Proteins placed by automatic annotation (unreviewed entries).

Sub-pathway: dimethylallyl diphosphate from (2E)-4-hydroxy-3-methylbutenyl diphosphate
Step 1 of 1: 4-hydroxy-3-methylbut-2-enyl diphosphate reductase (EC 1.17.7.4). Genes: ispH (TK50_06430, A0A0D0V2B8)
  dimethylallyl diphosphate + 2 oxidized [2Fe-2S]-[ferredoxin] + H2O = (2E)-4-hydroxy-3-methylbut-2-enyl diphosphate + 2 reduced [2Fe-2S]-[ferredoxin] + 2 H(+) [RHEA:24825]
  isopentenyl diphosphate + 2 oxidized [2Fe-2S]-[ferredoxin] + H2O = (2E)-4-hydroxy-3-methylbut-2-enyl diphosphate + 2 reduced [2Fe-2S]-[ferredoxin] + 2 H(+) [RHEA:24488]

Sub-pathway: dimethylallyl diphosphate from isopentenyl diphosphate
Step 1 of 1: isopentenyl-diphosphate Delta-isomerase (EC 5.3.3.2). Genes: idi (TK50_02625, A0A0D0X065)
  isopentenyl diphosphate = dimethylallyl diphosphate [RHEA:23284]
